# Biosynthesis of unsaturated fatty acids - Gordonia sp. KTR9
KEGG pathway gor01040
Organism: Gordonia sp. KTR9 (Prokaryotes > Bacteria > Actinomycetota > Gordonia)
The steps and any description are KEGG's general ones. This genome's genes are matched to them by orthology.
Class: Metabolism > Lipid metabolism

## Reactions
- (6Z,9Z,12Z,15Z,18Z,21Z)-Tetracosahexaenoyl-CoA => (2E,6Z,9Z,12Z,15Z,18Z,21Z)-Tetracosaheptaenoyl-CoA. (6Z,9Z,12Z,15Z,18Z,21Z)-Tetracosahexaenoyl-CoA + Oxygen <=> (2E,6Z,9Z,12Z,15Z,18Z,21Z)-Tetracosaheptaenoyl-CoA + Hydrogen peroxide (R07934, EC 1.3.3.6). Catalysed by acyl-CoA oxidase: KTR9_0919.
- (6Z,9Z,12Z,15Z,18Z)-Tetracosapentaenoyl-CoA => (2E,6Z,9Z,12Z,15Z,18Z)-Tetracosahexaenoyl-CoA. (6Z,9Z,12Z,15Z,18Z)-Tetracosapentaenoyl-CoA + Oxygen <=> (2E,6Z,9Z,12Z,15Z,18Z)-Tetracosahexaenoyl-CoA + Hydrogen peroxide (R07950, EC 1.3.3.6). Catalysed by acyl-CoA oxidase: KTR9_0919.
- Palmitoyl-CoA => Hexadecanoic acid. Palmitoyl-CoA + H2O <=> CoA + Hexadecanoic acid (R01274, EC 3.1.2.20). Catalysed by acyl-CoA thioesterase II: KTR9_2214, KTR9_2802, KTR9_2803, KTR9_2858, KTR9_2936.
- Octadecanoyl-[acyl-carrier protein] => Oleoyl-[acyl-carrier protein]. Octadecanoyl-[acyl-carrier protein] + 2 Reduced ferredoxin + Oxygen + 2 H+ <=> Oleoyl-[acyl-carrier protein] + 2 Oxidized ferredoxin + 2 H2O (R03370, EC 1.14.19.2). Catalysed by acyl-[acyl-carrier protein] desaturase: KTR9_2066, KTR9_3848.
- Links Stearoyl-CoA and Oleoyl-CoA. Stearoyl-CoA + NADPH + H+ + Oxygen <=> Oleoyl-CoA + NADP+ + 2 H2O (R12048, EC 1.14.19.-). Catalysed by NADPH-dependent stearoyl-CoA 9-desaturase: KTR9_1496, KTR9_3600, KTR9_3601, KTR9_3973, KTR9_4081; stearoyl-CoA 9-desaturase NADPH oxidoreductase: KTR9_1497, KTR9_3603, KTR9_3974.
